Nucleotide Metabolism in Rhizobium etli CFN 42
Subsystem of EMBL GEMs Rhizobium etli CFN 42, a genome-scale metabolic model of Rhizobium etli CFN 42. It holds 3 reactions and 3 genes.
The model file names no subsystems; reactions are grouped by the subsystem or pathway that their identifiers have in BiGG, VMH, KEGG or MetaCyc, so a group may be only a fragment of its pathway.

1. Adenylate kinase (Inorganic triphosphate) (ADK2), EC 2.7.4.3
   AMP + Inorganic triphosphate <-> ADP + Diphosphate  (cytosol)
   Genes: WP_011424991.1

2. CTP synthase  NH3 (CTPS1), EC 6.3.4.2
   ATP + Ammonium + UTP -> ADP + CTP + 2 H+ + Phosphate  (cytosol)
   Genes: WP_011425446.1

3. 5-Methylcytosine aminohydrolase (MCSNAH), EC 3.5.4.1
   H+ + H2O + 5-Methylcytosine <-> Ammonium + Thymine  (cytosol)
   Genes: WP_042117973.1